# Phenylalanine, tyrosine and tryptophan biosynthesis - Chryseobacterium chendengshani
KEGG pathway cchn00400
Organism: Chryseobacterium chendengshani (Prokaryotes > Bacteria > Bacteroidota > Chryseobacterium)
The steps and any description are KEGG's general ones. This genome's genes are matched to them by orthology.
Only part of this genome's gene assignments is listed here.
Class: Metabolism > Amino acid metabolism

Reactions:
  2-Dehydro-3-deoxy-D-arabino-heptonate 7-phosphate => 3-Dehydroquinate. 2-Dehydro-3-deoxy-D-arabino-heptonate 7-phosphate <=> 3-Dehydroquinate + Orthophosphate (R03083, EC 4.2.3.4). Catalysed by 3-dehydroquinate synthase: aroB (K0U91_14295).
